AGORA2 Beduini massiliensis DSM 100188: Pentose phosphate pathway
Organism: Beduini massiliensis DSM 100188
15 reactions and 13 genes.

- ATP + 2-deoxy-D-ribose → 2-deoxy-D-ribose 5-phosphate(2-) + ADP + H+ in the cytosol. Deoxyribokinase (EC 2.7.1.15), encoded by BN1225_RS08880.
- 2-deoxy-D-ribose 5-phosphate(2-) ⇌ Acetaldehyde + Glyceraldehyde 3-phosphate in the cytosol. 2-Deoxy-D-ribose-5-phosphate acetaldehyde-lyase (EC 4.1.2.4), encoded by BN1225_RS07235.
- 2-Dehydro-3-deoxy-D-gluconate 6-phosphate ⇌ Glyceraldehyde 3-phosphate + Pyruvate in the cytosol. 2-dehydro-3-deoxy-D-gluconate-6-phosphate (EC 4.1.2.14), encoded by BN1225_RS01595.
- Glyceraldehyde 3-phosphate + Sedoheptulose 7-phosphate ⇌ D-Erythrose 4-phosphate + D-Fructose 6-phosphate in the cytosol. Transaldolase (EC 2.2.1.2), encoded by BN1225_RS11345.
- Sedoheptulose 1,7-bisphosphate ⇌ Dihydroxyacetone phosphate + D-Erythrose 4-phosphate in the cytosol. Sedoheptulose 1,7-bisphosphate D-glyceraldehyde-3-phosphate-lyase (EC 4.1.2.13), encoded by BN1225_RS13135.
- D-Erythrose 4-phosphate + D-xylulose 5-phosphate(2-) ⇌ D-Fructose 6-phosphate + Glyceraldehyde 3-phosphate in the cytosol. Transketolase (EC 2.2.1.1), encoded by BN1225_RS07860.
- alpha-D-Ribose 5-phosphate + D-xylulose 5-phosphate(2-) ⇌ Glyceraldehyde 3-phosphate + Sedoheptulose 7-phosphate in the cytosol. Transketolase (EC 2.2.1.1), encoded by BN1225_RS07860.
- ATP + Sedoheptulose 7-phosphate → ADP + H+ + Sedoheptulose 1,7-bisphosphate in the cytosol. ATPSedoheptulose 7-phosphate 1-phosphotransferase (EC 2.7.1.11), encoded by BN1225_RS08790 or BN1225_RS03530.
- 2-Deoxy-D-ribose 1-phosphate ⇌ 2-deoxy-D-ribose 5-phosphate(2-) in the cytosol. 2-Deoxy-D-Ribose 1-Phosphate 1, 5-Phosphomutase Ec:5.4.2.7, encoded by BN1225_RS07995.
- 6-phospho-D-glucono-1,5-lactone + H2O → 6-Phospho-D-gluconate + H+ in the cytosol. 6-Phosphogluconolactonase (EC 3.1.1.31), encoded by BN1225_RS01375.
- alpha-D-Ribose 1-phosphate ⇌ alpha-D-Ribose 5-phosphate in the cytosol. Phosphopentomutase (EC 5.4.2.-, 5.4.2.2, 5.4.2.7), encoded by BN1225_RS07995.
- ATP + alpha-D-Ribose 5-phosphate ⇌ AMP + H+ + 5-Phospho-alpha-D-ribose 1-diphosphate in the cytosol. Phosphoribosylpyrophosphate Synthetase (EC 2.7.6.1), encoded by BN1225_RS13865.
- alpha-D-Ribose 5-phosphate ⇌ D-ribulose 5-phosphate(2-) in the cytosol. Ribose-5-Phosphate Isomerase (EC 5.3.1.6), encoded by BN1225_RS01135.
- D-ribulose 5-phosphate(2-) ⇌ D-xylulose 5-phosphate(2-) in the cytosol. Ribulose 5-Phosphate 3-Epimerase (EC 5.1.3.1), encoded by BN1225_RS07140.
- ATP + D-ribose → ADP + H+ + alpha-D-Ribose 5-phosphate in the cytosol. Ribokinase (EC 2.7.1.15), encoded by BN1225_RS08880.